Organism: Alkalibacterium kapii. Proteins placed by automatic annotation (unreviewed entries).

Sub-pathway: sn-glycerol 3-phosphate from glycerol
Step 1 of 1: glycerol kinase (EC 2.7.1.30). Genes: glpK (AKA01nite_04060, A0A511ARF7)
  glycerol + ATP = sn-glycerol 3-phosphate + ADP + H(+) [RHEA:21644]

Pathway: glycerol degradation via glycerol kinase pathway (polyol metabolism) in Alkalibacterium kapii.
